Organism: Photobacterium gaetbulicola Gung47. Proteins placed by automatic annotation (unreviewed entries).

Sub-pathway: acetoacetate from (S)-3-hydroxy-3-methylglutaryl-CoA
Step 1 of 1: hydroxymethylglutaryl-CoA lyase (EC 4.1.3.4). Genes: H744_1c0878 (A0A0C5WFJ1)
  (3S)-3-hydroxy-3-methylglutaryl-CoA = acetoacetate + acetyl-CoA [RHEA:24404]

Pathway: (S)-3-hydroxy-3-methylglutaryl-CoA degradation (metabolic intermediate metabolism) in Photobacterium gaetbulicola Gung47.
